Inositol phosphate metabolism - Bifidobacterium angulatum
KEGG pathway bang00562
Organism: Bifidobacterium angulatum (Prokaryotes > Bacteria > Actinomycetota > Bifidobacterium)
Derived from the reference map by orthology, which does not show that the pathway is active here.
Class: Metabolism > Carbohydrate metabolism

[Reactions]
* 1D-myo-Inositol 3-phosphate => myo-Inositol. 1D-myo-Inositol 3-phosphate + H2O <=> myo-Inositol + Orthophosphate (R01187, EC 3.1.3.25). Catalysed by myo-inositol-1(or 4)-monophosphatase: BBAG_0453.
* Inositol 1-phosphate => myo-Inositol. Inositol 1-phosphate + H2O <=> myo-Inositol + Orthophosphate (R01185, EC 3.1.3.25). Catalysed by myo-inositol-1(or 4)-monophosphatase: BBAG_0453.
* Glycerone phosphate => D-Glyceraldehyde 3-phosphate. D-Glyceraldehyde 3-phosphate <=> Glycerone phosphate (R01015, EC 5.3.1.1). Catalysed by triosephosphate isomerase (TIM): BBAG_0742.
* myo-Inositol 4-phosphate => myo-Inositol. myo-Inositol 4-phosphate + H2O <=> myo-Inositol + Orthophosphate (R01186, EC 3.1.3.25). Catalysed by myo-inositol-1(or 4)-monophosphatase: BBAG_0453.
